Folate biosynthesis - Paracoccus mutanolyticus
KEGG pathway pmut00790
Organism: Paracoccus mutanolyticus (Prokaryotes > Bacteria > Alphaproteobacteria > Paracoccus)
Derived from the reference map by orthology, which does not show that the pathway is active here.
Only part of this genome's gene assignments is listed here.
Class: Metabolism > Metabolism of cofactors and vitamins

## Tetrahydrofolate biosynthesis, GTP => THF (module M00126, partly present)
1. GTP => Formamidopyrimidine nucleoside triphosphate. GTP + H2O <=> Formamidopyrimidine nucleoside triphosphate (R00428, EC 3.5.4.16). Catalysed by GTP cyclohydrolase IB: DPM13_13105.
2. Formamidopyrimidine nucleoside triphosphate => 2,5-Diaminopyrimidine nucleoside triphosphate. Formamidopyrimidine nucleoside triphosphate + H2O <=> 2,5-Diaminopyrimidine nucleoside triphosphate + Formate (R05046, EC 3.5.4.16). Catalysed by GTP cyclohydrolase IB: DPM13_13105.
3. 2,5-Diaminopyrimidine nucleoside triphosphate <=> 2,5-Diamino-6-(5'-triphosphoryl-3',4'-trihydroxy-2'-oxopentyl)-amino-4-oxopyrimidine (R05048, EC 3.5.4.16). Catalysed by GTP cyclohydrolase IB: DPM13_13105.
4. 2,5-Diamino-6-(5'-triphosphoryl-3',4'-trihydroxy-2'-oxopentyl)-amino-4-oxopyrimidine => 7,8-Dihydroneopterin 3'-triphosphate. 7,8-Dihydroneopterin 3'-triphosphate + H2O <=> 2,5-Diamino-6-(5'-triphosphoryl-3',4'-trihydroxy-2'-oxopentyl)-amino-4-oxopyrimidine (R04639, EC 3.5.4.16). Catalysed by GTP cyclohydrolase IB: DPM13_13105.
5. 7,8-Dihydroneopterin 3'-triphosphate => Dihydroneopterin phosphate. Reaction R04638.
6. Dihydroneopterin phosphate => 7,8-Dihydroneopterin. Reaction R04621.
7. 7,8-Dihydroneopterin => 6-(Hydroxymethyl)-7,8-dihydropterin. Reaction R03504.
8. 6-(Hydroxymethyl)-7,8-dihydropterin => 6-Hydroxymethyl-7,8-dihydropterin diphosphate. ATP + 6-(Hydroxymethyl)-7,8-dihydropterin <=> AMP + 6-Hydroxymethyl-7,8-dihydropterin diphosphate (R03503, EC 2.7.6.3). Catalysed by 2-amino-4-hydroxy-6-hydroxymethyldihydropteridine diphosphokinase: folK (DPM13_01940).
9. From the product of step 7: 6-(Hydroxymethyl)-7,8-dihydropterin => Dihydropteroate. Reaction R03066.
10. From the product of step 8: 6-Hydroxymethyl-7,8-dihydropterin diphosphate => Dihydropteroate. Reaction R03067.
11. Dihydropteroate => Dihydrofolate. ATP + Dihydropteroate + L-Glutamate <=> ADP + Orthophosphate + Dihydrofolate (R02237, EC 6.3.2.12, 6.3.2.17). Catalysed by dihydrofolate synthase / folylpolyglutamate synthase: DPM13_12100.
12. Dihydrofolate <=> Tetrahydrofolate. Tetrahydrofolate + NAD+ <=> Dihydrofolate + NADH + H+ (R00936, EC 1.5.1.3). Catalysed by dihydrofolate reductase: DPM13_14495. Alternatively: Tetrahydrofolate + NADP+ <=> Dihydrofolate + NADPH + H+ (R00939, EC 1.5.1.3). Catalysed by dihydrofolate reductase: DPM13_14495.

## Molybdenum cofactor biosynthesis, GTP => molybdenum cofactor (module M00880, partly present)
1. GTP => (8S)-3',8-Cyclo-7,8-dihydroguanosine 5'-triphosphate. GTP + S-Adenosyl-L-methionine + Reduced acceptor <=> (8S)-3',8-Cyclo-7,8-dihydroguanosine 5'-triphosphate + 5'-Deoxyadenosine + L-Methionine + Acceptor (R09394, EC 4.1.99.22). Catalysed by GTP 3',8-cyclase: DPM13_14155.
2. (8S)-3',8-Cyclo-7,8-dihydroguanosine 5'-triphosphate => Precursor Z. (8S)-3',8-Cyclo-7,8-dihydroguanosine 5'-triphosphate + H2O <=> Precursor Z + Diphosphate (R11372, EC 4.6.1.17). Catalysed by cyclic pyranopterin monophosphate synthase: moaC (DPM13_13920).
3. Precursor Z => Molybdopterin. Precursor Z + 2 Thiocarboxy-[sulfur-carrier protein] <=> Molybdopterin + 2 Sulfur-carrier protein (R09395, EC 2.8.1.12). Catalysed by molybdopterin synthase catalytic subunit: DPM13_10445.
4. Molybdopterin => Adenylated molybdopterin. ATP + Molybdopterin <=> Diphosphate + Adenylated molybdopterin (R09726, EC 2.7.7.75). Catalysed by molybdopterin adenylyltransferase: DPM13_04570.
5. Adenylated molybdopterin => Molybdoenzyme molybdenum cofactor. Reaction R09735.

## Further reactions
- Dihydrofolate <=> Folate. Dihydrofolate + NAD+ <=> Folate + NADH + H+ (R02235, EC 1.5.1.3). Catalysed by dihydrofolate reductase: DPM13_14495.
- Folate => Tetrahydrofolate. Tetrahydrofolate + 2 NAD+ <=> Folate + 2 NADH + 2 H+ (R00937, EC 1.5.1.3). Catalysed by dihydrofolate reductase: DPM13_14495.
- Tetrahydrofolate <=> THF-L-glutamate. ATP + Tetrahydrofolate + L-Glutamate <=> ADP + Orthophosphate + THF-L-glutamate (R00942, EC 6.3.2.17). Catalysed by dihydrofolate synthase / folylpolyglutamate synthase: DPM13_12100.
- Folate => Tetrahydrofolate. Tetrahydrofolate + 2 NADP+ <=> Folate + 2 NADPH + 2 H+ (R00940, EC 1.5.1.3). Catalysed by dihydrofolate reductase: DPM13_14495.
- Dihydrofolate <=> Folate. Dihydrofolate + NADP+ <=> Folate + NADPH + H+ (R02236, EC 1.5.1.3). Catalysed by dihydrofolate reductase: DPM13_14495.
- 4a-Hydroxytetrahydrobiopterin => Dihydrobiopterin. 4a-Hydroxytetrahydrobiopterin <=> Dihydrobiopterin + H2O (R04734, EC 4.2.1.96). Catalysed by 4a-hydroxytetrahydrobiopterin dehydratase: DPM13_12125.
- 7,8-Dihydrobiopterin => Tetrahydrobiopterin. Tetrahydrobiopterin + NADP+ <=> 7,8-Dihydrobiopterin + NADPH + H+ (R11765, EC 1.5.1.3). Catalysed by dihydrofolate reductase: DPM13_14495.
- Molybdoenzyme molybdenum cofactor => Guanylyl molybdenum cofactor. Molybdoenzyme molybdenum cofactor + GTP <=> Guanylyl molybdenum cofactor + Diphosphate (R11581, EC 2.7.7.77). Catalysed by molybdenum cofactor guanylyltransferase: DPM13_08115.
- THF-polyglutamate <=> THF-polyglutamate. ATP + THF-polyglutamate(n) + L-Glutamate <=> ADP + Orthophosphate + THF-polyglutamate(n+1) (R04241, EC 6.3.2.17). Catalysed by dihydrofolate synthase / folylpolyglutamate synthase: DPM13_12100.
